Pathway: beta-Lactam resistance - Psychrobacter alimentarius
KEGG pathway pali01501
Organism: Psychrobacter alimentarius (Prokaryotes > Bacteria > other Gammaproteobacteria > Psychrobacter)
Genes are placed on KEGG's reference pathway by orthology. The organism may not use every step.
Class: Human Diseases > Drug resistance: antimicrobial

The beta-lactam antibiotics are the most widely used group of antibiotics, which exert their effect by interfering with the structural crosslinking of peptidoglycans in bacterial cell walls. Over the past decades, a rapid increase in the number of beta-lactam-resistant clinical isolates is observed. Bacterial resistance to beta-lactam antibiotics can be achieved by any of the following strategies: producing inactivating enzymes called beta-lactamases, altering the beta-lactam targets of penicillin-binding proteins (PBPs), reducing transport of beta-lactams into the periplasmic space via changes in porins, and using the mechanisms for exclusion of beta-lactams by way of efflux pumps. Resistance may result from intrinsic properties of organisms, through gene mutations, and through plasmid- and transposon-specified genes.

## Interactions and regulation (reference wiring, genes placed by orthology)
- Key: -> activation, -| inhibition, => induced expression, =| repressed expression, --- binding, -+- dissociation, ..> indirect effect, -/- lost interaction, ... state change.
- A3K91_1255 [ampC] -| beta-Lactam antibiotics
- beta-Lactam antibiotics -| A3K91_2423 [mrcA]; A3K91_1938 [mrdA]; A3K91_2621 [ftsI]; the complex of A3K91_1952 [acrB] + A3K91_1951 [acrA] + A3K91_1953 [oprM]
- beta-Lactam antibiotics -> A3K91_1120 [ampG]; A3K91_0026 [oppA] group (A3K91_0026 [oppA], A3K91_0027 [oppB], A3K91_0028 [oppC], A3K91_0029 [oppD], A3K91_0030 [oppF]) (indirect effect)
- A3K91_0026 [oppA] group -> A3K91_0354 [nagZ] (indirect effect)
- A3K91_1120 [ampG] -> A3K91_0354 [nagZ] (indirect effect)

## Genes
- A3K91_1120: AmpG permease [K08218]
- A3K91_0354: Beta-hexosaminidase [K01207; EC 3.2.1.52]
- A3K91_1255: class C beta-lactamase [K01467; EC 3.5.2.6]
- A3K91_0026: Oligopeptide ABC transporter, periplasmic oligopeptide-binding protein OppA [K15580]
- A3K91_0027: peptide ABC transporter permease [K15581]
- A3K91_0028: peptide ABC transporter permease [K15582]
- A3K91_0029: Oligopeptide transport ATP-binding protein OppD [K15583]
- A3K91_0030: Oligopeptide transport ATP-binding protein OppF [K10823]
- A3K91_1951: RND efflux system, membrane fusion protein CmeA [K03585]
- A3K91_1952: RND efflux system, inner membrane transporter CmeB [K18138]
- A3K91_1953: RND efflux system, outer membrane lipoprotein CmeC [K18139]
- A3K91_2423: Multimodular transpeptidase-transglycosylase [K05366; EC 2.4.99.28, 3.4.16.4]
- A3K91_1938: Cell division protein [K05515; EC 3.4.16.4]
- A3K91_2621: Cell division protein FtsI [K03587; EC 3.4.16.4]
